tRNA modification in Microbacteriaceae bacterium SG E 30 P1

Genome GCA_020535405.1 (Actinomycetota); 24 of 67 orthologous groups present.

- DusA, tRNA-dihydrouridine synthase (COG0042; EC 1.3.1.91): LH407_13645 (UDF13185.1, 384 aa)
  (1) 5,6-dihydrouridine(20) in tRNA + NADP(+) = uridine(20) in tRNA + NADPH + H(+). (2) 5,6-dihydrouridine(20) in tRNA + NAD(+) = uridine(20) in tRNA + NADH + H(+)
- MiaA, tRNA A37 N6-isopentenylltransferase MiaA (COG0324; EC 2.5.1.75): LH407_01645 (UDF13582.1, 301 aa)
  adenosine(37) in tRNA + dimethylallyl diphosphate = N(6)-dimethylallyladenosine(37) in tRNA + diphosphate
- MiaB, tRNA A37 methylthiotransferase MiaB (COG0621; EC 2.8.4.3): LH407_01650 (UDF13583.1, 508 aa)
  N(6)-dimethylallyladenosine(37) in tRNA + (sulfur carrier)-SH + AH2 + 2 S-adenosyl-L-methionine = 2-methylsulfanyl-N(6)-dimethylallyladenosine(37) in tRNA + (sulfur carrier)-H + 5'-deoxyadenosine + L-methionine + A + S-adenosyl-L-homocysteine + 2 H(+)
- TsaB, tRNA A37 threonylcarbamoyladenosine modification protein TsaB (COG1214): LH407_05370 (UDF14292.1, 202 aa)
- TsaC, tRNA A37 threonylcarbamoyladenosine synthetase subunit TsaC/SUA5/YrdC (COG0009; EC 2.7.7.87): LH407_02355 (UDF13717.1, 217 aa)
  L-threonine + hydrogencarbonate + ATP = L-threonylcarbamoyladenylate + diphosphate + H2O
- TsaD, tRNA A37 threonylcarbamoyltransferase TsaD (COG0533; EC 2.3.1.234): LH407_05360 (UDF14290.1, 348 aa)
  L-threonylcarbamoyladenylate + adenosine(37) in tRNA = N(6)-L-threonylcarbamoyladenosine(37) in tRNA + AMP + H(+)
- TsaE, tRNA A37 threonylcarbamoyladenosine biosynthesis protein TsaE (COG0802): LH407_05375 (UDF14293.1, 159 aa)
- TrmD, tRNA G37 N-methylase TrmD (COG0336; EC 2.1.1.228): LH407_12045 (UDF12876.1, 227 aa)
  guanosine(37) in tRNA + S-adenosyl-L-methionine = N(1)-methylguanosine(37) in tRNA + S-adenosyl-L-homocysteine + H(+)
- MnmA, tRNA U34 2-thiouridine synthase MnmA/TrmU, contains the PP-loop ATPase domain (COG0482; EC 2.8.1.13): LH407_12325 (UDF12931.1, 368 aa)
  S-sulfanyl-L-cysteinyl-[protein] + uridine(34) in tRNA + AH2 + ATP = 2-thiouridine(34) in tRNA + L-cysteinyl-[protein] + A + AMP + diphosphate + H(+)
- PcnB, tRNA nucleotidyltransferase/poly(A) polymerase (COG0617; EC 2.7.7.72): LH407_07245 (UDF14648.1, 476 aa)
  a tRNA precursor + 2 CTP + ATP = a tRNA with a 3' CCA end + 3 diphosphate
- Gcd14, tRNA A58 N-methylase Trm61 (COG2519; EC 2.1.1.220): LH407_00740 (UDF13420.1, 331 aa)
  adenosine(58) in tRNA + S-adenosyl-L-methionine = N(1)-methyladenosine(58) in tRNA + S-adenosyl-L-homocysteine + H(+)
- SpoU, tRNA G18 (ribose-2'-O)-methylase SpoU (COG0566; EC 2.1.1.34): LH407_00600 (UDF13398.1, 269 aa), LH407_01560 (UDF13565.1, 267 aa), LH407_04600 (UDF14143.1, 331 aa), LH407_06650 (UDF14536.1, 211 aa), LH407_10235 (UDF12529.1, 264 aa)
  guanosine(18) in tRNA + S-adenosyl-L-methionine = 2'-O-methylguanosine(18) in tRNA + S-adenosyl-L-homocysteine + H(+)
- TadA, tRNA(Arg) A34 adenosine deaminase TadA (COG0590; EC 3.5.4.33): LH407_06070 (UDF14424.1, 158 aa), LH407_08870 (UDF14701.1, 143 aa), LH407_11315 (UDF12737.1, 161 aa)
  adenosine(34) in tRNA + H2O + H(+) = inosine(34) in tRNA + NH4(+)
- RluF, tRNA(Tyr)-35 pseudouridylate synthase RluF (COG1187): LH407_01390 (UDF13535.1, 261 aa)
- TilS, tRNA(Ile)-lysidine synthase TilS/MesJ or tRNA-C32 2-thiocytidine synthase TtcA (COG0037; EC 6.3.4.19;EC 2.8.1.-): LH407_06010 (UDF14682.1, 307 aa)
  cytidine(34) in tRNA(Ile2) + L-lysine + ATP = lysidine(34) in tRNA(Ile2) + AMP + diphosphate + H(+)
- Trm4, tRNA-C34 or C48 C5-methylase Trm4/Trm9 (COG0144; EC:2.1.1.229;EC 2.1.1.-): LH407_00240 (UDF13333.1, 467 aa)
  5-(carboxymethyl)uridine(34) in tRNA + S-adenosyl-L-methionine = 5-(2-methoxy-2-oxoethyl)uridine(34) in tRNA + S-adenosyl-L-homocysteine
- TrmA, tRNA/tmRNA/rRNA uracil-C5-methylase, TrmA/RlmC/RlmD family (COG2265; EC 2.1.1.35;EC 2.1.1.189;EC 2.1.1.190): LH407_05340 (UDF14286.1, 392 aa), LH407_10470 (UDF12575.1, 412 aa)
  uridine(54) in tRNA + S-adenosyl-L-methionine = 5-methyluridine(54) in tRNA + S-adenosyl-L-homocysteine + H(+); uridine(747) in 23S rRNA + S-adenosyl-L-methionine = 5-methyluridine(747) in 23S rRNA + S-adenosyl-L-homocysteine + H(+); uridine(1939) in 23S rRNA + S-adenosyl-L-methionine = 5-methyluridine(1939) in 23S rRNA + S-adenosyl-L-homocysteine + H(+)
- Dcm, tRNA-C38 C5-methylase DNMT2/TRDMT1 (COG0270; EC 2.1.1.204): LH407_06995 (UDF14601.1, 366 aa)
  cytidine(38) in tRNA + S-adenosyl-L-methionine = 5-methylcytidine(38) in tRNA + S-adenosyl-L-homocysteine + H(+)
- CmoB, tRNA-U34 carboxymethyltransferase CmoB (COG0500; EC 2.5.1.-): LH407_04760 (UDF14175.1, 254 aa)
- CmoM, tRNA-U34 5-carboxymethoxyuridine methylase CmoM (COG2227; EC:2.1.1.-): LH407_06105 (UDF14431.1, 206 aa)
- TapT, tRNA-U47 aminocarboxypropyltransferase TapT (COG1187; EC:2.5.1.25): LH407_01390 (UDF13535.1, 261 aa)
  a uridine in tRNA + S-adenosyl-L-methionine = a 3-[(3S)-3-amino-3-carboxypropyl]uridine in tRNA + S-methyl-5'-thioadenosine + H(+)
- TrmR, tRNA 5-hydroxyU34 O-methylase TrmR/YrrM (COG4122; EC 2.1.1.-): LH407_03090 (UDF13857.1, 210 aa)
- TruA, tRNA-U38,U39,U40 pseudouridine synthase TruA (COG0101; EC 5.4.99.12): LH407_05425 (UDF14680.1, 297 aa)
  uridine(38/39/40) in tRNA = pseudouridine(38/39/40) in tRNA
- TruB, tRNA-U55 pseudouridine synthase TruB (COG0130; EC 5.4.99.25): LH407_02070 (UDF13661.1, 308 aa)
  uridine(55) in tRNA = pseudouridine(55) in tRNA
Not found in this genome: MiaE (COG4445), TcdA (COG1179), Bud32 (COG3642), Pcc1 (COG2892), Trm11 (COG1041), TrmB (COG0220), MnmC (COG4121), MnmE (COG0486), MnmG (COG0445), QueA (COG0809), QueC (COG0603), QueD (COG0720), QueE (COG0602), QueFC (COG0780), QueG (COG1600), CCA1 (COG1746), Cgi121 (COG1617), Pus10 (COG1258), SEN2 (COG1676), SelU (COG2603), Tan1 (COG1818), Tgt (COG0343), Thg1 (COG4021), TiaS (COG1571), TmcA (COG1444), TmcAL (COG1323), Trl1 (COG5324), Trm5 (COG2520), Trm7 (COG0293), TrmFO (COG1206), TrmJ (COG0565), TrmK (COG2384), TrmL (COG0219), TrmN6 (COG4123), TrmO (COG1720), TrmY (COG1901), Trm1 (COG1867), Trm10 (COG2419), Trm14 (COG0116), TruD (COG0585), Tyw1 (COG0731), Tyw3 (COG1590),  (COG2117)
